MapMan bin: Secondary metabolism > phenolics > flavonoid biosynthesis > isoflavonoids > isoflavone synthase
Species: Zea mays
Database: MapMan bin assignment (PLAZA 5.0)
Identifier: 9.2.2.9.1
Parent bin: Secondary metabolism > phenolics > flavonoid biosynthesis > isoflavonoids

Genes assigned to this bin (1):
- LOC103638801 (cytochrome P450 93A3)
